# Inositol phosphate metabolism - Sulfurihydrogenibium azorense
KEGG pathway saf00562
Organism: Sulfurihydrogenibium azorense (Prokaryotes > Bacteria > Aquificota > Sulfurihydrogenibium)
Derived from the reference map by orthology, which does not show that the pathway is active here.
Class: Metabolism > Carbohydrate metabolism

Reactions:
1D-myo-Inositol 3-phosphate => myo-Inositol. 1D-myo-Inositol 3-phosphate + H2O <=> myo-Inositol + Orthophosphate (R01187, EC 3.1.3.25). Catalysed by myo-inositol-1(or 4)-monophosphatase: SULAZ_0481.
Inositol 1-phosphate => myo-Inositol. Inositol 1-phosphate + H2O <=> myo-Inositol + Orthophosphate (R01185, EC 3.1.3.25). Catalysed by myo-inositol-1(or 4)-monophosphatase: SULAZ_0481.
Glycerone phosphate => D-Glyceraldehyde 3-phosphate. D-Glyceraldehyde 3-phosphate <=> Glycerone phosphate (R01015, EC 5.3.1.1). Catalysed by triosephosphate isomerase (TIM): tpiA (SULAZ_1524).
myo-Inositol 4-phosphate => myo-Inositol. myo-Inositol 4-phosphate + H2O <=> myo-Inositol + Orthophosphate (R01186, EC 3.1.3.25). Catalysed by myo-inositol-1(or 4)-monophosphatase: SULAZ_0481.
D-Glucose 6-phosphate <=> 1D-myo-Inositol 3-phosphate (R07324, EC 5.5.1.4). Catalysed by myo-inositol-1-phosphate synthase: SULAZ_1704.

Compounds on the reference map, across all species:
Acetyl-CoA; D-Glucose 6-phosphate; Glycerone phosphate; D-Glyceraldehyde 3-phosphate; myo-Inositol; D-Glucuronate; 3-Oxopropanoate; D-Tagaturonate; 1,2-Diacyl-sn-glycerol; 2,4,6/3,5-Pentahydroxycyclohexanone; Inositol 1-phosphate; 1-Phosphatidyl-D-myo-inositol; Phytic acid; 1D-myo-Inositol 1,4-bisphosphate; 1D-myo-Inositol 1,3,4-trisphosphate; D-myo-Inositol 1,4,5-trisphosphate; 1D-myo-Inositol 1,3,4,5-tetrakisphosphate; 1-Phosphatidyl-1D-myo-inositol 4-phosphate; 1D-myo-Inositol 1,3,4,5,6-pentakisphosphate; myo-Inositol 4-phosphate; D-Bornesitol; L-Bornesitol; 1D-myo-Inositol 3-phosphate; D-myo-Inositol 1,3-bisphosphate; D-myo-Inositol 3,4-bisphosphate; 3D-3,5/4-Trihydroxycyclohexane-1,2-dione; 1D-myo-Inositol 1,3,4,6-tetrakisphosphate; 1D-myo-Inositol 3,4,5,6-tetrakisphosphate; 1-Phosphatidyl-1D-myo-inositol 3-phosphate; D-myo-Inositol 1,2,4,5,6-pentakisphosphate; Inositol 1,2,3,5,6-pentakisphosphate; 1-Phosphatidyl-D-myo-inositol 4,5-bisphosphate; Phosphatidylinositol-3,4,5-trisphosphate; scyllo-Inositol; 2-Deoxy-5-keto-D-gluconic acid; 2-Deoxy-5-keto-D-gluconic acid 6-phosphate; 1-Diphosinositol pentakisphosphate; 5-PP-InsP5; 1-Phosphatidyl-1D-myo-inositol 3,4-bisphosphate; 1D-myo-Inositol 1,4,5,6-tetrakisphosphate; 1-Phosphatidyl-1D-myo-inositol 3,5-bisphosphate; 1-Phosphatidyl-1D-myo-inositol 5-phosphate; 5-Deoxy-D-glucuronate; CDP-1L-myo-inositol; Bis(1L-myo-inositol)-3,1'-phosphate 1-phosphate; 1D-chiro-Inositol; 1-Keto-D-chiro-inositol; 1D-myo-Inositol 1,5-bis(diphosphate) 2,3,4,6-tetrakisphosphate; 3-Dehydro-scyllo-inosose; 5-Dehydro-L-gluconate

Related pathways:
Glycolysis / Gluconeogenesis; Citrate cycle (TCA cycle); Pentose and glucuronate interconversions; Glycerophospholipid metabolism
